Path2Models BMID000000141359: Taurine and hypotaurine metabolism
Organism: Drosophila persimilis
7 reactions and 14 genes.
The model assigns no subsystems; reactions are grouped by the KEGG pathway of their KEGG reaction, so a group may be only a fragment of its pathway. Arrows are two-way because the pipeline did not curate directions.

1. L-glutamate:NAD+ oxidoreductase (deaminating), EC 1.4.1.2, 1.4.1.3, 1.4.1.4
   H2O + NAD(+) + L-glutamate <=> H(+) + NADH(2-) + NH4(+) + 2-oxoglutarate  (intracellular)
   Genes: bb8 or Gdh or LOC6601003 or Dper_GL16188

2. L-Alanine:NAD+ oxidoreductase (deaminating), EC 1.4.1.1
   H2O + L-alanine zwitterion + NAD(+) <=> H(+) + NADH(2-) + NH4(+) + pyruvate  (intracellular)
   Genes: Agxt or LOC6602855 or LOC6603439

3. L-Cysteine:oxygen oxidoreductase, EC 1.13.11.20
   H(+) + 3-sulfino-L-alanine <=> dioxygen + L-cysteine zwitterion  (intracellular)
   Genes: LOC6592903

4. Cysteamine:oxygen oxidoreductase, EC 1.13.11.19
   H(+) + hypotaurine zwitterion <=> cysteaminium + dioxygen  (intracellular)
   Genes: LOC6599605

5. 3-Sulfo-L-alanine carboxy-lyase (taurine-forming), EC 4.1.1.-, 4.1.1.15, 4.1.1.29
   H(+) + L-cysteate(1-) <=> CO(2) + taurine  (intracellular)
   Genes: Gad1 or black

6. 3-Sulfino-L-alanine carboxy-lyase, EC 4.1.1.15, 4.1.1.29
   H(+) + 3-sulfino-L-alanine <=> CO(2) + hypotaurine zwitterion  (intracellular)
   Genes: Gad1 or black

7. (5-L-glutamyl)-peptide:taurine 5-glutamyltransferase, EC 2.3.2.2
   taurine + (5-L-Glutamyl)-peptide <=> a peptide + 5-Glutamyl-taurine  (intracellular)
   Genes: LOC6600095 or LOC6599418 or LOC6601773

Genes: bb8, Gdh, LOC6601003, Dper_GL16188, LOC6592903, Gad1, black, LOC6599605, LOC6600095, LOC6599418, LOC6601773, Agxt, LOC6602855, LOC6603439